Sterol Biosynthesis in Hydrogenovibrio halophilus DSM 15072
Subsystem of EMBL GEMs Hydrogenovibrio halophilus DSM 15072, a genome-scale metabolic model of Hydrogenovibrio halophilus DSM 15072. It holds 6 reactions and 3 genes.
The model file names no subsystems; reactions are grouped by the subsystem or pathway that their identifiers have in BiGG, VMH, KEGG or MetaCyc, so a group may be only a fragment of its pathway.

- ATP + R Mevalonate => ADP + H+ + R 5 Phosphomevalonate in the cytosol. Mevalonate kinase  atp (EC 2.7.1.36), encoded by WP_019894150.1 or WP_019894151.1.
- ATP + R 5 Phosphomevalonate => ADP + R 5 Diphosphomevalonate in the cytosol. Phosphomevalonate kinase (EC 2.7.4.2), no gene assigned.
- ATP + R 5 Diphosphomevalonate => ADP + CO2 + Isopentenyl diphosphate + Phosphate in the cytosol. Diphosphomevalonate decarboxylase (EC 4.1.1.33), encoded by WP_019894152.1.
- CTP + R Mevalonate => CDP + H+ + R 5 Phosphomevalonate in the cytosol. Mevalonate kinase  ctp (EC 2.7.1.36), encoded by WP_019894150.1.
- GTP + R Mevalonate => GDP + H+ + R 5 Phosphomevalonate in the cytosol. Mevalonate kinase  gtp (EC 2.7.1.36), encoded by WP_019894150.1.
- UTP + R Mevalonate => H+ + UDP + R 5 Phosphomevalonate in the cytosol. Mevalonate kinase  utp (EC 2.7.1.36), encoded by WP_019894150.1.